Fatty acid beta-oxidation in Pantoea alhagi

Class: Lipid metabolism. Proteins placed by automatic annotation (unreviewed entries).

Member: long-chain-acyl-CoA dehydrogenase (EC 1.3.8.8); medium-chain acyl-CoA dehydrogenase (EC 1.3.8.7). Genes: fadE (B1H58_02665, A0A1W6B1Q0)
  a long-chain 2,3-saturated fatty acyl-CoA + oxidized [electron-transfer flavoprotein] + H(+) = a long-chain (2E)-enoyl-CoA + reduced [electron-transfer flavoprotein] [RHEA:17721]
  a medium-chain 2,3-saturated fatty acyl-CoA + oxidized [electron-transfer flavoprotein] + H(+) = a medium-chain (2E)-enoyl-CoA + reduced [electron-transfer flavoprotein] [RHEA:14477]
Member: acetyl-CoA C-acyltransferase (EC 2.3.1.16). Genes: fadA (B1H58_08820, A0A1W6B4Y6), fadI (B1H58_13345, A0A1W6B732)
  an acyl-CoA + acetyl-CoA = a 3-oxoacyl-CoA + CoA [RHEA:21564]
Member: 3-hydroxyacyl-CoA dehydrogenase (EC 1.1.1.35). Genes: B1H58_08825 (A0A1W6B4U8), B1H58_13350 (A0A1W6B754)
  a (3S)-3-hydroxyacyl-CoA + NAD(+) = a 3-oxoacyl-CoA + NADH + H(+) [RHEA:22432]
